RNA processing > pre-mRNA splicing > spliceosome-associated non-snRNP MOS4-associated complex (MAC) > associated components > component CRN/MAC10
Lactuca sativa, MapMan bin assignment (PLAZA 5.0)

Identifier: 16.2.5.2.6
Parent bin: RNA processing > pre-mRNA splicing > spliceosome-associated non-snRNP MOS4-associated complex (MAC) > associated components

Genes assigned to this bin (1):
- Lsat_1_v5_gn_6_11921
